# Thermogenesis - Dipodomys merriami (Merriam's kangaroo rat)
KEGG pathway dmer04714
Organism: Dipodomys merriami (Merriam's kangaroo rat) (Eukaryotes > Animals > Mammals > Rodents)
Derived from the reference map by orthology, which does not show that the pathway is active here.
Only part of this genome's gene assignments is listed here.
Class: Organismal Systems > Environmental adaptation

Interactions and regulation (reference wiring, genes placed by orthology)
  Key: -> activation, -| inhibition, => induced expression, =| repressed expression, --- binding, -+- dissociation, ..> indirect effect, -/- lost interaction, ... state change.
  Triiodothyronine -| Prkaa2 group (Prkaa2, Prkaa1, Prkag2, Prkag3, Prkag1) (indirect effect)
  Prkaa2 group -| L-Noradrenaline (indirect effect)
  L-Noradrenaline -> Adrb3
  Anandamide -> Cnr1
  Cnr1 -| Adcy1 group (Adcy1, Adcy2, Adcy3, Adcy4, Adcy5, Adcy6, Adcy7, Adcy8)
  Adcy1 group -> 3',5'-Cyclic AMP
  3',5'-Cyclic AMP -> Prkaca/Prkacb
  Prkaca/Prkacb -> Plin1; Creb1 group (Creb1, Creb3l1, Creb5, 138813915 [CREB3], 138818604 [CREB3], 138828925 [CREB3]); Map3k5 (phosphorylation)
  Map3k5 -> Map2k3 (phosphorylation)
  Map2k3 -> Mapk12/Mapk13/Mapk14 (phosphorylation)
  Mapk12/Mapk13/Mapk14 -> Ppargc1a; Atf2 (phosphorylation)
  Ppargc1a => 138809330 [UCP1]/138810648 [UCP1]
  Atf2 => Ppargc1a; Znf516; 138809330 [UCP1]/138810648 [UCP1]
  Znf516 --- Kdm1a
  Creb1 group => Znf516; 138809330 [UCP1]/138810648 [UCP1]
  2-Arachidonoylglycerol -> Cnr1
  Prdm16 --- Znf516; Kdm1a
  Nicotine -| Prkaa2 group (indirect effect)
  Estradiol-17beta -| Prkaa2 group (indirect effect)
  Gcg -| Prkaa2 group (indirect effect)
  138803483 [BMP8] group (138803483 [BMP8], 138803491 [BMP8], 138837854 [BMP8], 138837862 [BMP8]) -| Prkaa2 group (indirect effect)
  Fatty acid -> 138809330 [UCP1]/138810648 [UCP1]
  Klb --- Fgfr1
  Fgfr1 -> Frs2
  Frs2 -> Grb2
  Grb2 -> Sos1/Sos2
  Sos1/Sos2 -> Hras group (Hras, Kras, Nras, 138818570 [HRAS])
  Hras group -> Rps6ka2 group (Rps6ka2, Rps6ka1, Rps6ka6, Rps6ka3) (indirect effect)
  Rps6ka2 group -| Tsc1 (phosphorylation)
  Tsc1 -| Rheb
  Rheb -> Rptor; Mtor
  Mtor -> Rps6kb1/138818718 [RPS6KB]/138824368 [RPS6KB] (phosphorylation)
  Rps6kb1/138818718 [RPS6KB]/138824368 [RPS6KB] -> 138817470 [RP-S6e] (phosphorylation)
  138817470 [RP-S6e] => 138809330 [UCP1]/138810648 [UCP1]
  Rptor --- Mtor
  Npr1/138809120 [NPR1] -> 3',5'-Cyclic GMP
  3',5'-Cyclic GMP -> Prkg1/Prkg2
  Prkg1/Prkg2 -> Plin1; Mapk12/Mapk13/Mapk14 (phosphorylation)
  Akt1s1 -| Rptor; Mtor

Genes
  Sdha (138841443): succinate dehydrogenase (ubiquinone) flavoprotein subunit [K00234; EC 1.3.5.1]
  Sdhb (138838390): succinate dehydrogenase (ubiquinone) iron-sulfur subunit [K00235; EC 1.3.5.1]
  Sdhc (138812206): succinate dehydrogenase (ubiquinone) cytochrome b560 subunit [K00236]
  Sdhd (138838936): succinate dehydrogenase (ubiquinone) membrane anchor subunit [K00237]
  Uqcrfs1 (138811032): ubiquinol-cytochrome c reductase iron-sulfur subunit [K00411; EC 7.1.1.8]
  Uqcrc1 (138824052): ubiquinol-cytochrome c reductase core subunit 1 [K00414]
  Uqcrc2 (138815077): ubiquinol-cytochrome c reductase core subunit 2 [K00415]
  Uqcrh (138803389): ubiquinol-cytochrome c reductase subunit 6 [K00416]
  Uqcrq (138807907): ubiquinol-cytochrome c reductase subunit 8 [K00418]
  138808214: ubiquinol-cytochrome c reductase subunit 8 [K00418]
  Uqcr10 (138808509): ubiquinol-cytochrome c reductase subunit 9 [K00419]
  Uqcr11 (138817558): ubiquinol-cytochrome c reductase subunit 10 [K00420]
  138806602: monoglyceride lipase isoform X1 [K01054; EC 3.1.1.23]
  Acsl5 (138803877): long-chain-fatty-acid---CoA ligase [K01897; EC 6.2.1.3]
  138807888: long-chain-fatty-acid---CoA ligase [K01897; EC 6.2.1.3]
  Acsl3 (138823129): long-chain-fatty-acid---CoA ligase [K01897; EC 6.2.1.3]
  Acsl1 (138823251): long-chain-fatty-acid---CoA ligase [K01897; EC 6.2.1.3]
  138827201: long-chain-fatty-acid---CoA ligase [K01897; EC 6.2.1.3]
  Acsl4 (138840130): long-chain-fatty-acid---CoA ligase [K01897; EC 6.2.1.3]
  Atp5pb (138816505): F-type H+-transporting ATPase subunit b [K02127]
  Atp5mc3 (138825891): F-type H+-transporting ATPase subunit c [K02128]
  Atp5mc1 (138831128): F-type H+-transporting ATPase subunit c [K02128]
  Atp5mc2 (138841488): F-type H+-transporting ATPase subunit c [K02128]
  Atp5me (138826485): F-type H+-transporting ATPase subunit e [K02129]
  138809036: F-type H+-transporting ATPase subunit 6 [K02131]
  Atp5f1a (138832017): F-type H+-transporting ATPase subunit alpha [K02132]
  Atp5f1b (138842181): F-type H+-transporting ATPase subunit beta [K02133; EC 7.1.2.2]
  Atp5f1d (138817537): F-type H+-transporting ATPase subunit delta [K02134]
  Atp5f1e (138805314): F-type H+-transporting ATPase subunit epsilon [K02135]
  Atp5f1c (138805557): F-type H+-transporting ATPase subunit gamma [K02136]
  138811987: F-type H+-transporting ATPase subunit gamma [K02136]
  Atp5po (138832503): F-type H+-transporting ATPase subunit O [K02137]
  Atp5pd (138807357): F-type H+-transporting ATPase subunit d [K02138]
  138810768: ATP synthase subunit g, mitochondrial [K02140]
  Cox11 (138807470): cytochrome c oxidase assembly protein subunit 11 [K02258]
  Cox15 (138809151): heme a synthase [K02259; EC 1.17.99.9]
  138826209: heme a synthase [K02259; EC 1.17.99.9]
  Cox17 (138832332): cytochrome c oxidase assembly protein subunit 17 [K02260]
  Cox4i2 (138817303): cytochrome c oxidase subunit 4 isoform 2, mitochondrial [K02263]
  138822857: cytochrome c oxidase subunit 4 isoform 1, mitochondrial [K02263]
  Cox5a (138841903): cytochrome c oxidase subunit 5a [K02264]
  Cox5b (138804282): cytochrome c oxidase subunit 5b [K02265]
  138807812: cytochrome c oxidase subunit 5b [K02265]
  138814883: cytochrome c oxidase subunit 6A2, mitochondrial [K02266]
  Cox6b1 (138811086): cytochrome c oxidase subunit 6b [K02267]
  Cox6b2 (138812500): cytochrome c oxidase subunit 6b [K02267]
  Cox6c (138805895): cytochrome c oxidase subunit 6c [K02268]
  138811128: cytochrome c oxidase subunit 7a [K02270]
  138811548: cytochrome c oxidase subunit 7a [K02270]
  Cox7a2 (138819038): cytochrome c oxidase subunit 7a [K02270]
  Cox7a2l (138829231): cytochrome c oxidase subunit 7a [K02270]
  Cox8c (138810579): cytochrome c oxidase subunit 8 [K02273]
  Hras (138813003): GTPase HRas [K02833]
  138818570: GTPase HRas [K02833]
  138817470: small subunit ribosomal protein S6e [K02991]
  Sos1 (138829216): son of sevenless [K03099]
  Sos2 (138830886): son of sevenless [K03099]
  Ndufs1 (138824671): NADH dehydrogenase (ubiquinone) Fe-S protein 1 [K03934; EC 7.1.1.2]
  Ndufs2 (138812214): NADH dehydrogenase (ubiquinone) Fe-S protein 2 [K03935; EC 7.1.1.2]
  Ndufs3 (138833909): NADH dehydrogenase (ubiquinone) Fe-S protein 3 [K03936; EC 7.1.1.2]
  Ndufs4 (138840784): NADH dehydrogenase (ubiquinone) Fe-S protein 4 [K03937]
  Ndufs5 (138817968): NADH dehydrogenase (ubiquinone) Fe-S protein 5 [K03938]
  Ndufs6 (138841462): NADH dehydrogenase (ubiquinone) Fe-S protein 6 [K03939]
  Ndufs7 (138817607): NADH dehydrogenase (ubiquinone) Fe-S protein 7 [K03940; EC 7.1.1.2]
  Ndufs8 (138818747): NADH dehydrogenase (ubiquinone) Fe-S protein 8 [K03941; EC 7.1.1.2]
  Ndufv1 (138818735): NADH dehydrogenase (ubiquinone) flavoprotein 1 [K03942; EC 7.1.1.2]
  138828741: NADH dehydrogenase [ubiquinone] flavoprotein 2, mitochondrial-like [K03943; EC 7.1.1.2]
  Ndufv3 (138832593): NADH dehydrogenase (ubiquinone) flavoprotein 3 [K03944]
  Ndufa2 (138837411): NADH dehydrogenase (ubiquinone) 1 alpha subcomplex subunit 2 [K03946]
  Ndufa3 (138812702): NADH dehydrogenase (ubiquinone) 1 alpha subcomplex subunit 3 [K03947]
  Coxfa4l2 (138803259): NADH dehydrogenase (ubiquinone) 1 alpha subcomplex subunit 4 [K03948]
  Coxfa4 (138809718): NADH dehydrogenase (ubiquinone) 1 alpha subcomplex subunit 4 [K03948]
  Ndufa5 (138809753): NADH dehydrogenase (ubiquinone) 1 alpha subcomplex subunit 5 [K03949]
  Ndufa6 (138811811): NADH dehydrogenase (ubiquinone) 1 alpha subcomplex subunit 6 [K03950]
  138829785: NADH dehydrogenase (ubiquinone) 1 alpha subcomplex subunit 6 [K03950]
  Ndufa7 (138813875): NADH dehydrogenase (ubiquinone) 1 alpha subcomplex subunit 7 [K03951]
  138803172: NADH dehydrogenase (ubiquinone) 1 alpha subcomplex subunit 8 [K03952]
  Ndufa8 (138820971): NADH dehydrogenase (ubiquinone) 1 alpha subcomplex subunit 8 [K03952]
  Ndufa9 (138816331): NADH dehydrogenase (ubiquinone) 1 alpha subcomplex subunit 9 [K03953]
  Ndufa10 (138816198): NADH dehydrogenase (ubiquinone) 1 alpha subcomplex subunit 10 [K03954]
  Ndufab1 (138815060): NADH dehydrogenase (ubiquinone) 1 alpha/beta subcomplex 1, acyl-carrier protein [K03955]
  Ndufa11 (138817769): NADH dehydrogenase (ubiquinone) 1 alpha subcomplex subunit 11 [K03956]
  Ndufb2 (138809862): NADH dehydrogenase (ubiquinone) 1 beta subcomplex subunit 2 [K03958]
  Ndufb3 (138809263): NADH dehydrogenase (ubiquinone) 1 beta subcomplex subunit 3 [K03959]
  Ndufb4 (138832326): NADH dehydrogenase (ubiquinone) 1 beta subcomplex subunit 4 [K03960]
  Ndufb5 (138829494): NADH dehydrogenase (ubiquinone) 1 beta subcomplex subunit 5 [K03961]
  Ndufb7 (138813767): NADH dehydrogenase (ubiquinone) 1 beta subcomplex subunit 7 [K03963]
  Ndufb8 (138808921): NADH dehydrogenase (ubiquinone) 1 beta subcomplex subunit 8 [K03964]
  Ndufb9 (138805995): NADH dehydrogenase (ubiquinone) 1 beta subcomplex subunit 9 [K03965]
  Ndufc1 (138826757): NADH dehydrogenase (ubiquinone) 1 subunit C1 [K03967]
  Ndufc2 (138836364): NADH dehydrogenase (ubiquinone) 1 subunit C2 [K03968]
  Adrb3 (138823007): adrenergic receptor beta-3 [K04143]
  Cnr1 (138819349): cannabinoid receptor 1 [K04277]
  Prkaca (138813751): protein kinase A [K04345; EC 2.7.11.11]
  Prkacb (138817048): protein kinase A [K04345; EC 2.7.11.11]
  Fgfr1 (138823161): fibroblast growth factor receptor 1 [K04362; EC 2.7.10.1]
  Grb2 (138807343): growth factor receptor-bound protein 2 [K04364]
  Rps6ka2 (138819089): ribosomal protein S6 kinase alpha-1/2/3/6 [K04373; EC 2.7.11.1]
  Rps6ka1 (138838254): ribosomal protein S6 kinase alpha-1/2/3/6 [K04373; EC 2.7.11.1]
  Rps6ka6 (138840211): ribosomal protein S6 kinase alpha-1/2/3/6 [K04373; EC 2.7.11.1]
  Rps6ka3 (138840443): ribosomal protein S6 kinase alpha-1/2/3/6 [K04373; EC 2.7.11.1]
  Map3k5 (138819251): mitogen-activated protein kinase kinase kinase 5 [K04426; EC 2.7.11.25]
  Map2k3 (138830783): mitogen-activated protein kinase kinase 3 [K04432; EC 2.7.12.2]
  Mapk12 (138811934): p38 MAP kinase [K04441; EC 2.7.11.24]
  Mapk13 (138828128): p38 MAP kinase [K04441; EC 2.7.11.24]
  Mapk14 (138828129): p38 MAP kinase [K04441; EC 2.7.11.24]
  Atf2 (138825901): cyclic AMP-dependent transcription factor ATF-2 [K04450]
  138818718: ribosomal protein S6 kinase beta [K04688; EC 2.7.11.1]
  138824368: ribosomal protein S6 kinase beta [K04688; EC 2.7.11.1]
  Rps6kb1 (138830609): ribosomal protein S6 kinase beta [K04688; EC 2.7.11.1]
  Gcg (138836429): (RefSeq) pro-glucagon isoform X1 [K05259]
  Actg1 (138833242): actin beta/gamma 1 [K05692]
  Actb (138834776): actin beta/gamma 1 [K05692]
  Creb1 (138824599): cyclic AMP-responsive element-binding protein 1 [K05870]
  Prkaa2 (138803307): 5'-AMP-activated protein kinase, catalytic alpha subunit [K07198; EC 2.7.11.31]
  Prkaa1 (138840747): 5'-AMP-activated protein kinase, catalytic alpha subunit [K07198; EC 2.7.11.31]
  Prkag2 (138809955): 5'-AMP-activated protein kinase, regulatory gamma subunit [K07200]
  Prkag3 (138823551): 5'-AMP-activated protein kinase, regulatory gamma subunit [K07200]
  Prkag1 (138840274): 5'-AMP-activated protein kinase, regulatory gamma subunit [K07200]
  Ppargc1a (138820886): alpha peroxisome proliferator-activated receptor gamma coactivator 1-alpha [K07202]
  Mtor (138838169): serine/threonine-protein kinase mTOR [K07203; EC 2.7.11.1]
  Rptor (138833234): regulatory associated protein of mTOR [K07204]
  Tsc1 (138822245): tuberous sclerosis 1 [K07206]
  Rheb (138809954): Ras homolog enriched in brain [K07208]
  Prkg1 (138826088): cGMP-dependent protein kinase 1 [K07376; EC 2.7.11.12]
  Kras (138820008): GTPase KRas [K07827]
  Nras (138816569): GTPase NRas [K07828]
  Adcy1 (138822054): adenylate cyclase 1 [K08041; EC 4.6.1.1]
  Adcy2 (138841473): adenylate cyclase 2 [K08042; EC 4.6.1.1]
  Adcy3 (138829092): adenylate cyclase 3 [K08043; EC 4.6.1.1]
  Adcy4 (138829563): adenylate cyclase 4 [K08044; EC 4.6.1.1]
  Adcy5 (138832291): adenylate cyclase 5 [K08045; EC 4.6.1.1]
  Adcy6 (138840188): adenylate cyclase 6 [K08046; EC 4.6.1.1]
  Adcy7 (138820266): adenylate cyclase 7 [K08047; EC 4.6.1.1]
  Adcy8 (138806009): adenylate cyclase 8 [K08048; EC 4.6.1.1]
  Cpt1a (138818697): carnitine O-palmitoyltransferase 1, liver isoform [K08765; EC 2.3.1.21]
  Cpt2 (138803330): carnitine O-palmitoyltransferase 2 [K08766; EC 2.3.1.21]
  Plin1 (138842072): perilipin-1 [K08768]
  138809330: mitochondrial brown fat uncoupling protein 1-like [K08769]
  138810648: mitochondrial brown fat uncoupling protein 1-like [K08769]
  Creb5 (138810039): cyclic AMP-responsive element-binding protein 5 [K09047]
  138813915: cyclic AMP-responsive element-binding protein 3-like protein 3 isoform X1 [K09048]
  138818604: cyclic AMP-responsive element-binding protein 3-like isoform X1 [K09048]
  138828925: cyclic AMP-responsive element-binding protein 3-like isoform X1 [K09048]
  Creb3l1 (138833942): cyclic AMP-responsive element-binding protein 3-like protein 1 isoform X1 [K09048]
  Actl6a (138829492): actin-like protein 6A [K11340]
  Ndufb11 (138839622): NADH dehydrogenase (ubiquinone) 1 beta subcomplex subunit 11 [K11351]
  Ndufa12 (138805432): NADH dehydrogenase (ubiquinone) 1 alpha subcomplex subunit 12 [K11352]
  Ndufa13 (138817508): NADH dehydrogenase (ubiquinone) 1 alpha subcomplex subunit 13 [K11353]
  Kdm1a (138838324): [histone H3]-N6,N6-dimethyl-L-lysine4 FAD-dependent demethylase [K11450; EC 1.14.99.66]
  Smarca4 (138813797): SWI/SNF-related matrix-associated actin-dependent regulator of chromatin subfamily A member 2/4 [K11647; EC 5.6.2.-]
  Smarca2 (138836968): SWI/SNF-related matrix-associated actin-dependent regulator of chromatin subfamily A member 2/4 [K11647; EC 5.6.2.-]
  Smarcb1 (138808345): SWI/SNF-related matrix-associated actin-dependent regulator of chromatin subfamily B member 1 [K11648]
  Smarcc1 (138824045): SWI/SNF-related matrix-associated actin-dependent regulator of chromatin subfamily C [K11649]
  Smarcc2 (138841909): SWI/SNF-related matrix-associated actin-dependent regulator of chromatin subfamily C [K11649]
  Smarcd3 (138809951): SWI/SNF-related matrix-associated actin-dependent regulator of chromatin subfamily D [K11650]
  Smarcd2 (138830876): SWI/SNF-related matrix-associated actin-dependent regulator of chromatin subfamily D [K11650]
  Smarcd1 (138840501): SWI/SNF-related matrix-associated actin-dependent regulator of chromatin subfamily D [K11650]
  Actl6b (138804783): actin-like protein 6B [K11652]
  Arid1b (138819204): AT-rich interactive domain-containing protein 1 [K11653]
  Arid1a (138838253): AT-rich interactive domain-containing protein 1 [K11653]
  138809120: atrial natriuretic peptide receptor 1 [K12323; EC 4.6.1.2]
  Npr1 (138821637): atrial natriuretic peptide receptor 1 [K12323; EC 4.6.1.2]
  Nppa (138837951): (RefSeq) natriuretic peptides A [K12334]
  Nppb (138837952): (RefSeq) natriuretic peptides B [K12335]
  Frs2 (138804230): fibroblast growth factor receptor substrate 2 [K12461]
  138818501: mitochondrial carnitine/acylcarnitine carrier protein [K15109]
  Slc25a20 (138824058): (RefSeq) mitochondrial carnitine/acylcarnitine carrier protein [K15109]
  Akt1s1 (138812771): proline-rich AKT1 substrate 1 [K16184]
  138803483: bone morphogenetic protein 8A-like [K16622]
  138803491: bone morphogenetic protein 8A-like [K16622]
  138837854: bone morphogenetic protein 8A [K16622]
  138837862: bone morphogenetic protein 8A-like [K16622]
  Pnpla2 (138818763): patatin-like phospholipase domain-containing protein 2 [K16816; EC 3.1.1.3]
  Cox18 (138821105): (RefSeq) cytochrome c oxidase assembly protein COX18, mitochondrial [K17797]
  Ndufaf2 (138840811): NADH dehydrogenase [ubiquinone] 1 alpha subcomplex assembly factor 2 [K18160]
  Ndufaf4 (138819195): NADH dehydrogenase [ubiquinone] 1 alpha subcomplex assembly factor 4 [K18161]
  Ndufaf5 (138816708): NADH dehydrogenase [ubiquinone] 1 alpha subcomplex assembly factor 5 [K18162; EC 2.1.1.-]
  Ndufaf6 (138805874): NADH dehydrogenase [ubiquinone] 1 alpha subcomplex assembly factor 6 [K18163]
  Ndufaf7 (138829205): NADH dehydrogenase [ubiquinone] 1 alpha subcomplex assembly factor 7 [K18164]
  Coa3 (138830973): cytochrome c oxidase assembly factor 3, animal type [K18175]
  138825024: cytochrome c oxidase assembly factor 5 [K18178]
  Coa6 (138810823): cytochrome c oxidase assembly factor 6 [K18179]
  Coa7 (138803243): cytochrome c oxidase assembly factor 7 [K18180]
  Cox16 (138832913): cytochrome c oxidase assembly protein subunit 16 [K18182]
  Cox20 (138827583): cytochrome c oxidase assembly protein subunit 20 [K18184]
  Prkg2 (138820966): cGMP-dependent protein kinase 2 [K19477; EC 2.7.11.12]
  Cpt1b (138811844): carnitine O-palmitoyltransferase 1, muscle isoform [K19523; EC 2.3.1.21]
  Cpt1c (138812779): carnitine O-palmitoyltransferase 1, brain isoform [K19524; EC 2.3.1.21]
  Dpf1 (138811129): zinc finger protein neuro-d4/cer-d4 [K22198]
  Dpf3 (138832651): zinc finger protein neuro-d4/cer-d4 [K22198]
  Klb (138820698): (RefSeq) beta-klotho [K22404]
  Prdm16 (138838096): [histone H3]-lysine9 N-methyltransferase [K22410; EC 2.1.1.367]
  Znf516 (138831919): zinc finger protein 516 [K22411]
  Ndufaf8 (138833238): NADH dehydrogenase [ubiquinone] 1 alpha subcomplex assembly factor 8 [K24726]
